Organism: Carica papaya
Source: MapMan bin assignment (PLAZA 5.0)

Genes assigned to this bin (1):
- Cpa.g.sc6.131

MapMan bin: Cell cycle organisation > mitosis and meiosis > metaphase to anaphase transition > Anaphase-Promoting Complex/Cyclosome (APC/C)-dependent ubiquitination > APC/C E3 ubiquitin protein ligase complex > catalytic core subcomplex > component APC10
Identifier: 13.3.3.1.1.3.2
Parent bin: Cell cycle organisation > mitosis and meiosis > metaphase to anaphase transition > Anaphase-Promoting Complex/Cyclosome (APC/C)-dependent ubiquitination > APC/C E3 ubiquitin protein ligase complex > catalytic core subcomplex
